A KEGG organism pathway
Organism: Thermococcus profundus (Prokaryotes > Archaea > Methanobacteriota > Thermococcus)
Projected from a reference pathway through KEGG orthologs, so not all of it need apply to this organism.

## Reaction sequence 1 (genes listed for only part of it)
(1) Glycine + NAD+ => ADP-5-ethyl-4-methylthiazole-2-carboxylate. NAD+ + Glycine + Hydrogen sulfide <=> Nicotinamide + ADP-5-ethyl-4-methylthiazole-2-carboxylate + 3 H2O (R12026, EC 2.4.2.59). Catalysed by sulfide-dependent adenosine diphosphate thiazole synthase: A3L09_06395.
(2) ADP-5-ethyl-4-methylthiazole-2-carboxylate => 2-(2-Carboxy-4-methylthiazol-5-yl)ethyl phosphate. Reaction R10711. No gene is listed for this step.
(3) New starting compound: Aminoimidazole ribotide => 4-Amino-2-methyl-5-(phosphooxymethyl)pyrimidine. Aminoimidazole ribotide + S-Adenosyl-L-methionine <=> 4-Amino-2-methyl-5-(phosphooxymethyl)pyrimidine + 5'-Deoxyadenosine + L-Methionine + Formate + CO (R03472, EC 4.1.99.17). Catalysed by phosphomethylpyrimidine synthase: A3L09_06390.
(4) 4-Amino-2-methyl-5-(phosphooxymethyl)pyrimidine => 4-Amino-5-hydroxymethyl-2-methylpyrimidine diphosphate. ATP + 4-Amino-2-methyl-5-(phosphooxymethyl)pyrimidine <=> ADP + 4-Amino-5-hydroxymethyl-2-methylpyrimidine diphosphate (R04509, EC 2.7.4.7). Catalysed by hydroxymethylpyrimidine kinase / phosphomethylpyrimidine kinase / thiamine-phosphate diphosphorylase: A3L09_06400.
(5) 4-Amino-5-hydroxymethyl-2-methylpyrimidine diphosphate + 2-(2-Carboxy-4-methylthiazol-5-yl)ethyl phosphate => Thiamin monophosphate. 4-Amino-5-hydroxymethyl-2-methylpyrimidine diphosphate + 2-(2-Carboxy-4-methylthiazol-5-yl)ethyl phosphate <=> Thiamin monophosphate + Diphosphate + CO2 (R10712, EC 2.5.1.3). Catalysed by hydroxymethylpyrimidine kinase / phosphomethylpyrimidine kinase / thiamine-phosphate diphosphorylase: A3L09_06400.
(6) Thiamin monophosphate => Thiamin diphosphate. ATP + Thiamin monophosphate <=> ADP + Thiamin diphosphate (R00617, EC 2.7.4.16). Catalysed by thiamine-monophosphate kinase: A3L09_10015.

## Reaction sequence 2 (genes listed for only part of it)
(1) 5-(2-Hydroxyethyl)-4-methylthiazole => 4-Methyl-5-(2-phosphooxyethyl)thiazole. Reaction R04448. No gene is listed for this step.
(2) New starting compound: 4-Amino-5-hydroxymethyl-2-methylpyrimidine => 4-Amino-2-methyl-5-(phosphooxymethyl)pyrimidine. ATP + 4-Amino-5-hydroxymethyl-2-methylpyrimidine <=> ADP + 4-Amino-2-methyl-5-(phosphooxymethyl)pyrimidine (R03471, EC 2.7.1.49). Catalysed by hydroxymethylpyrimidine kinase / phosphomethylpyrimidine kinase / thiamine-phosphate diphosphorylase: A3L09_06400.
(3) 4-Amino-2-methyl-5-(phosphooxymethyl)pyrimidine => 4-Amino-5-hydroxymethyl-2-methylpyrimidine diphosphate. Reaction R04509 (A3L09_06400), as in step 4 of reaction sequence 1.
(4) 4-Amino-5-hydroxymethyl-2-methylpyrimidine diphosphate + 4-Methyl-5-(2-phosphooxyethyl)thiazole => Thiamin monophosphate. 4-Amino-5-hydroxymethyl-2-methylpyrimidine diphosphate + 4-Methyl-5-(2-phosphooxyethyl)thiazole <=> Diphosphate + Thiamin monophosphate (R03223, EC 2.5.1.3). Catalysed by hydroxymethylpyrimidine kinase / phosphomethylpyrimidine kinase / thiamine-phosphate diphosphorylase: A3L09_06400.

## Further reactions
* Adenylyl-[sulfur-carrier protein] => Thiocarboxy-[sulfur-carrier protein]. [Enzyme]-S-sulfanylcysteine + Adenylyl-[sulfur-carrier protein] + Reduced acceptor <=> AMP + Thiocarboxy-[sulfur-carrier protein] + [Enzyme]-cysteine + Acceptor (R07461, EC 2.8.1.4). Catalysed by tRNA uracil 4-sulfurtransferase: A3L09_04655, A3L09_04665.
* Thiamin diphosphate => Thiamin monophosphate. Thiamin diphosphate + H2O <=> Thiamin monophosphate + Orthophosphate (R00615, EC 3.6.1.15). Catalysed by nucleoside-triphosphatase: A3L09_04385.
* Thiamin diphosphate => Thiamin triphosphate. Thiamin diphosphate + ADP <=> Thiamin triphosphate + AMP (R11319, EC 2.7.4.3). Catalysed by adenylate kinase: A3L09_06870, A3L09_02660, A3L09_03570.

The pathway described above: Thiamine metabolism - Thermococcus profundus
KEGG pathway tprf00730
Class: Metabolism > Metabolism of cofactors and vitamins

## Modules complete in this genome
* Thiamine biosynthesis, archaea, AIR (+ NAD+) => TMP/TPP (M00896)
